One subsystem of EMBL GEMs Pseudooceanicola nanhaiensis DSM 18065, a genome-scale metabolic model of Pseudooceanicola nanhaiensis DSM 18065: 4 reactions.
The model file names no subsystems; reactions are grouped by the subsystem or pathway that their identifiers have in BiGG, VMH, KEGG or MetaCyc, so a group may be only a fragment of its pathway.

reaction | equation | compartment | EC | gene rule | PMID
PLCD | H2O + Phosphatidyl 1D myo inositol -> 1,2-Diacyl-sn-glycerol (dihexadecanoyl, n-C16:0) + H+ + 1D-myo-Inositol 1-phosphate | cytosol | - | - | -
PLIPA1E160 | H2O + Phosphatidylethanolamine (dihexadecanoyl, n-C16:0) -> 2-Acyl-sn-glycero-3-phosphoethanolamine (n-C16:0) + H+ + Hexadecanoate (n-C16:0) | cytosol | 3.1.1.32 | - | -
PLIPA1E180 | H2O + Phosphatidylethanolamine (dioctadecanoyl, n-C18:0) -> 2-Acyl-sn-glycero-3-phosphoethanolamine (n-C18:0) + H+ + Octadecanoate (n-C18:0) | cytosol | 3.1.1.32 | - | -
FAS200 | 3 H+ + Malonyl-CoA + 2 NADPH + Octadecanoate (n-C18:0) -> CO2 + CoA + H2O + 2 NADP+ + Arachidic acid | cytosol | - | - | -

Subsystem: Fatty Acid Metabolism